A KEGG organism pathway
Organism: Plasmodium knowlesi (Eukaryotes > Protists > Alveolates > Apicomplexans)
Derived from the reference map by orthology, which does not show that the pathway is active here.

[Reaction sequence 1]
1) alpha-D-Glucose => alpha-D-Glucose 6-phosphate. ATP + alpha-D-Glucose <=> ADP + alpha-D-Glucose 6-phosphate (R01786, EC 2.7.1.1). Catalysed by hexokinase: PKNH_1126200 (7321553).
2) alpha-D-Glucose 6-phosphate <=> D-Glucose 1-phosphate. D-Glucose 1-phosphate <=> alpha-D-Glucose 6-phosphate (R00959, EC 5.4.2.2). Catalysed by phosphoglucomutase: PKNH_0812300 (7320195).
3) D-Glucose 1-phosphate <=> UDP-glucose. UTP + D-Glucose 1-phosphate <=> Diphosphate + UDP-glucose (R00289, EC 2.7.7.64). Catalysed by UDP-sugar pyrophosphorylase: PKNH_1015800 (7321249).

[Reaction sequence 2]
1) D-Mannose => D-Mannose 6-phosphate. ATP + D-Mannose <=> ADP + D-Mannose 6-phosphate (R01326, EC 2.7.1.1). Catalysed by hexokinase: PKNH_1126200.
2) D-Mannose 6-phosphate <=> D-Mannose 1-phosphate (R01818, EC 5.4.2.8). Catalysed by phosphomannomutase: PKNH_0601600 (7319807).
3) D-Mannose 1-phosphate <=> GDP-mannose. GTP + D-Mannose 1-phosphate <=> Diphosphate + GDP-mannose (R00885, EC 2.7.7.13). Catalysed by mannose-1-phosphate guanylyltransferase: PKNH_1337100 (7322757).

[Reaction sequence 3 (genes listed for only part of it)]
1) D-Fructose 6-phosphate => D-Glucosamine 6-phosphate. L-Glutamine + D-Fructose 6-phosphate <=> L-Glutamate + D-Glucosamine 6-phosphate (R00768, EC 2.6.1.16). Catalysed by glutamine---fructose-6-phosphate transaminase (isomerizing): PKNH_0609600 (7319777).
2) D-Glucosamine 6-phosphate => N-Acetyl-D-glucosamine 6-phosphate. Reaction R02058. No gene is listed for this step.
3) N-Acetyl-D-glucosamine 6-phosphate <=> N-Acetyl-alpha-D-glucosamine 1-phosphate (R08193, EC 5.4.2.3). Catalysed by phosphoacetylglucosamine mutase: PKNH_0927900 (7320939).
4) N-Acetyl-alpha-D-glucosamine 1-phosphate => UDP-N-acetyl-alpha-D-glucosamine. UTP + N-Acetyl-alpha-D-glucosamine 1-phosphate <=> Diphosphate + UDP-N-acetyl-alpha-D-glucosamine (R00416, EC 2.7.7.23). Catalysed by UDP-N-acetylglucosamine/UDP-N-acetylgalactosamine diphosphorylase: PKNH_1257800 (7322257).

[Further reactions]
- N-Acetyl-alpha-D-galactosamine 1-phosphate <=> UDP-N-acetyl-D-galactosamine. UTP + N-Acetyl-alpha-D-galactosamine 1-phosphate <=> Diphosphate + UDP-N-acetyl-D-galactosamine (R10183, EC 2.7.7.83). Catalysed by UDP-N-acetylglucosamine/UDP-N-acetylgalactosamine diphosphorylase: PKNH_1257800.
- beta-L-Arabinose 1-phosphate <=> UDP-L-arabinose. UTP + beta-L-Arabinose 1-phosphate <=> Diphosphate + UDP-L-arabinose (R03077, EC 2.7.7.64). Catalysed by UDP-sugar pyrophosphorylase: PKNH_1015800.
- D-Glucuronate 1-phosphate <=> UDP-glucuronate. UTP + D-Glucuronate 1-phosphate <=> Diphosphate + UDP-glucuronate (R01381, EC 2.7.7.64). Catalysed by UDP-sugar pyrophosphorylase: PKNH_1015800.
- D-Glucosamine => D-Glucosamine 6-phosphate. ATP + D-Glucosamine <=> ADP + D-Glucosamine 6-phosphate (R01961, EC 2.7.1.1). Catalysed by hexokinase: PKNH_1126200.
- alpha-D-Glucose 6-phosphate <=> beta-D-Fructose 6-phosphate (R02740, EC 5.3.1.9). Catalysed by glucose-6-phosphate isomerase: PKNH_0422600 (7322632).
- alpha-D-Glucose 6-phosphate <=> D-Fructose 6-phosphate (R13199, EC 5.3.1.9). Catalysed by glucose-6-phosphate isomerase: PKNH_0422600.
- alpha-D-Galactose 1-phosphate <=> UDP-alpha-D-galactose. UTP + alpha-D-Galactose 1-phosphate <=> Diphosphate + UDP-alpha-D-galactose (R00502, EC 2.7.7.64). Catalysed by UDP-sugar pyrophosphorylase: PKNH_1015800.
- D-Fructose => D-Fructose 6-phosphate. ATP + D-Fructose <=> ADP + D-Fructose 6-phosphate (R00760, EC 2.7.1.1). Catalysed by hexokinase: PKNH_1126200.
- alpha-D-Xylose 1-phosphate <=> UDP-D-xylose. UTP + alpha-D-Xylose 1-phosphate <=> Diphosphate + UDP-D-xylose (R01471, EC 2.7.7.64). Catalysed by UDP-sugar pyrophosphorylase: PKNH_1015800.

Name of this pathway: Amino sugar and nucleotide sugar metabolism - Plasmodium knowlesi
KEGG pathway pkn00520
Class: Metabolism > Glycan biosynthesis and metabolism

[Modules complete in this genome]
- UDP-Glc biosynthesis, Glc => UDP-Glc (M00549)
- GDP-Man biosynthesis, Man => GDP-Man (M01015)
